MapMan bin: RNA biosynthesis > RNA polymerase II-dependent transcription > transcription co-activation > MEDIATOR complex > tail module > component MED16
Species: Solanum tuberosum
Database: MapMan bin assignment (PLAZA 5.0)
Identifier: 15.3.4.4.3.6
Parent bin: RNA biosynthesis > RNA polymerase II-dependent transcription > transcription co-activation > MEDIATOR complex > tail module

Genes assigned to this bin (1):
- LOC102600138 (mediator of RNA polymerase II transcription subunit 16)
